Pathway: Ascorbate and aldarate metabolism - Haliotis cracherodii (black abalone)
KEGG pathway hcra00053
Organism: Haliotis cracherodii (black abalone) (Eukaryotes > Animals > other Protostomes > Mollusks)
Projected from a reference pathway through KEGG orthologs, so not all of it need apply to this organism.
Only part of this genome's gene assignments is listed here.
Class: Metabolism > Carbohydrate metabolism

[Reactions]
UDP-glucose => UDP-glucuronate. UDP-glucose + H2O + 2 NAD+ <=> UDP-glucuronate + 2 NADH + 2 H+ (R00286, EC 1.1.1.22). Catalysed by UDPglucose 6-dehydrogenase: 139450489.
beta-D-Glucuronoside => D-Glucuronate. H2O + beta-D-Glucuronoside <=> D-Glucuronate + Alcohol (R01478, EC 3.2.1.31). Catalysed by beta-glucuronidase: 139472255.
L-Gulono-1,4-lactone => L-xylo-Hexulonolactone. L-Gulono-1,4-lactone + Oxygen <=> L-xylo-Hexulonolactone + Hydrogen peroxide (R03184, EC 1.1.3.8). Catalysed by L-gulonolactone oxidase: 139467101.
myo-Inositol => D-Glucuronate. myo-Inositol + Oxygen <=> D-Glucuronate + H2O (R01184, EC 1.13.99.1). Catalysed by inositol oxygenase: 139473527.
L-Galactose => L-Galactono-1,4-lactone. L-Galactose + NAD+ <=> L-Galactono-1,4-lactone + NADH + H+ (R07675, EC 1.1.1.122). Catalysed by D-threo-aldose 1-dehydrogenase: 139462515.
D-Glucuronolactone <=> D-Glucarate. D-Glucuronolactone + NAD+ + 2 H2O <=> D-Glucarate + NADH + H+ (R02957, EC 1.2.1.3). Catalysed by aldehyde dehydrogenase (NAD+): 139474080; aldehyde dehydrogenase family 9 member A1: 139464850; aldehyde dehydrogenase family 7 member A1: 139473953.
2,5-Dioxopentanoate <=> 2-Oxoglutarate. 2,5-Dioxopentanoate + NADP+ + H2O <=> 2-Oxoglutarate + NADPH + H+ (R00264, EC 1.2.1.3). Catalysed by aldehyde dehydrogenase (NAD+): 139474080.
